One subsystem of EMBL GEMs Actinomyces vaccimaxillae DSM 15804, a genome-scale metabolic model of Actinomyces vaccimaxillae DSM 15804: 21 reactions and 20 genes.
The model file names no subsystems; reactions are grouped by the subsystem or pathway that their identifiers have in BiGG, VMH, KEGG or MetaCyc, so a group may be only a fragment of its pathway.

1. 3-deoxy-D-arabino-heptulosonate 7-phosphate synthetase, EC 2.5.1.54
   D-Erythrose 4-phosphate + H2O + Phosphoenolpyruvate -> 2-Dehydro-3-deoxy-D-arabino-heptonate 7-phosphate + Phosphate  (cytosol)
   Genes: WP_051125738.1

2. 3-dehydroquinate synthase, EC 4.2.3.4
   2-Dehydro-3-deoxy-D-arabino-heptonate 7-phosphate -> 3-Dehydroquinate + Phosphate  (cytosol)
   Genes: WP_022867765.1

3. 3-dehydroquinate dehydratase, irreversible, EC 4.2.1.10
   3-Dehydroquinate -> 3-Dehydroshikimate + H2O  (cytosol)
   Genes: WP_026459433.1

4. Shikimate dehydrogenase, EC 1.1.1.282
   3-Dehydroshikimate + H+ + Nicotinamide adenine dinucleotide phosphate - reduced <-> Nicotinamide adenine dinucleotide phosphate + Shikimate  (cytosol)
   Genes: WP_022867401.1 or WP_022867860.1

5. Shikimate kinase, EC 2.7.1.71
   ATP + Shikimate -> ADP + H+ + Shikimate 5-phosphate  (cytosol)
   Genes: WP_051125697.1

6. 3-phosphoshikimate 1-carboxyvinyltransferase, EC 2.5.1.19
   Phosphoenolpyruvate + Shikimate 5-phosphate <-> 5-O-(1-Carboxyvinyl)-3-phosphoshikimate + Phosphate  (cytosol)
   Genes: WP_083940814.1

7. Chorismate synthase, EC 4.2.3.5
   5-O-(1-Carboxyvinyl)-3-phosphoshikimate -> Chorismate + Phosphate  (cytosol)
   Genes: WP_022867764.1

8. Anthranilate synthase, EC 4.1.3.27
   Chorismate + L-Glutamine -> Anthranilate + L-Glutamate + H+ + Pyruvate  (cytosol)
   Genes: WP_022867857.1 or WP_022868281.1

9. Anthranilate phosphoribosyltransferase, EC 2.4.2.18
   Anthranilate + 5-Phospho-alpha-D-ribose 1-diphosphate -> Diphosphate + N-(5-Phospho-D-ribosyl)anthranilate  (cytosol)
   Genes: WP_022868390.1

10. Phosphoribosylanthranilate isomerase (irreversible), EC 5.3.1.24
   N-(5-Phospho-D-ribosyl)anthranilate -> 1-(2-Carboxyphenylamino)-1-deoxy-D-ribulose 5-phosphate  (cytosol)
   Genes: WP_022868018.1

11. Indole-3-glycerol-phosphate synthase, EC 4.1.1.48
   1-(2-Carboxyphenylamino)-1-deoxy-D-ribulose 5-phosphate + H+ -> C'-(3-Indolyl)-glycerol 3-phosphate + CO2 + H2O  (cytosol)
   Genes: WP_022867856.1

12. Tryptophan synthase (indoleglycerol phosphate), EC 4.2.1.20
   C'-(3-Indolyl)-glycerol 3-phosphate + L-Serine -> Glyceraldehyde 3-phosphate + H2O + L-Tryptophan  (cytosol)
   Genes: WP_022867854.1 and WP_022867855.1

13. Tryptophan synthase (indoleglycerol phosphate), EC 4.2.1.20
   C'-(3-Indolyl)-glycerol 3-phosphate -> Glyceraldehyde 3-phosphate + Indole  (cytosol)
   Genes: WP_022867854.1 and WP_022867855.1

14. Tryptophan synthase (indole), EC 4.2.1.20
   Indole + L-Serine -> H2O + L-Tryptophan  (cytosol)
   Genes: WP_022868937.1 or (WP_022867854.1 and WP_022867855.1)

15. Phenylalanine transaminase, EC 2.6.1.9
   2-Oxoglutarate + L-Phenylalanine <-> L-Glutamate + Phenylpyruvate  (cytosol)
   Genes: WP_022868500.1

16. Tyrosine transaminase, EC 2.6.1.1, 2.6.1.5, 2.6.1.57
   2-Oxoglutarate + L-Tyrosine <-> 3-(4-Hydroxyphenyl)pyruvate + L-Glutamate  (cytosol)
   Genes: WP_022868500.1

17. Chorismate mutase, EC 5.4.99.5
   Chorismate -> Prephenate  (cytosol)
   Genes: WP_022868253.1

18. Prephenate dehydrogenase, EC 1.3.1.12
   Nicotinamide adenine dinucleotide + Prephenate -> 3-(4-Hydroxyphenyl)pyruvate + CO2 + Nicotinamide adenine dinucleotide - reduced  (cytosol)
   Genes: WP_022867816.1 or WP_022868253.1

19. Prephenate dehydratase, EC 4.2.1.91
   H+ + Prephenate -> CO2 + H2O + Phenylpyruvate  (cytosol)
   Genes: WP_022867184.1

20. Quinate dehydrogenase, EC 1.1.1.282
   Nicotinamide adenine dinucleotide + Quinate <-> 3-Dehydroquinate + 2 H+ + Nicotinamide adenine dinucleotide - reduced  (cytosol)
   Genes: WP_022867401.1

21. Indole 3 pyruvate decarboxylase, EC 4.1.1.74
   H+ + Indolepyruvate <-> CO2 + Indole 3 acetaldehyde  (cytosol)

Genes: WP_022868390.1, WP_022867857.1, WP_022868281.1, WP_022868253.1, WP_022867764.1, WP_051125738.1, WP_022867765.1, WP_026459433.1, WP_022867856.1, WP_022868500.1, WP_022867816.1, WP_022867184.1, WP_022868018.1, WP_083940814.1, WP_022867401.1, WP_022867860.1, WP_051125697.1, WP_022867854.1, WP_022867855.1, WP_022868937.1

Subsystem: Tyrosine, Tryptophan, and Phenylalanine Metabolism